# Oxidative phosphorylation - Clostridium diolis
KEGG pathway cdy00190
Organism: Clostridium diolis (Prokaryotes > Bacteria > Clostridia > Clostridium)
The steps and any description are KEGG's general ones. This genome's genes are matched to them by orthology.
Class: Metabolism > Energy metabolism

## Reactions
* Ubiquinone + NADH + H+ => Ubiquinol + NAD+. Ubiquinone + NADH + H+ + 4 H+ <=> Ubiquinol + NAD+ + 4 H+ (R11945, EC 7.1.1.2). Catalysed by NADH-quinone oxidoreductase subunit A: F3K33_15265; NADH-quinone oxidoreductase subunit B: F3K33_15260; NADH-quinone oxidoreductase subunit C: F3K33_15255; NADH-quinone oxidoreductase subunit D: F3K33_15250; NADH-quinone oxidoreductase subunit E: F3K33_21035; NADH-quinone oxidoreductase subunit F: F3K33_19295, nuoF (F3K33_21030); NADH-quinone oxidoreductase subunit G: F3K33_21025; NADH-quinone oxidoreductase subunit H: nuoH (F3K33_15245); NADH-quinone oxidoreductase subunit I: F3K33_15240; NADH-quinone oxidoreductase subunit K: nuoK (F3K33_15230); NADH-quinone oxidoreductase subunit L: nuoL (F3K33_15225); NADH-quinone oxidoreductase subunit M: F3K33_15220; NADH-quinone oxidoreductase subunit N: F3K33_15215.

## Other genes on the map
* F3K33_12370: RNA degradosome polyphosphate kinase [K00937; EC 2.7.4.1]
* F3K33_02375: F0F1 ATP synthase subunit B [K02109]
* atpE (F3K33_02370): F-type H+-transporting ATPase subunit c [K02110]
* F3K33_02385: F0F1 ATP synthase subunit alpha [K02111; EC 7.1.2.2, 7.2.2.1]
* atpD (F3K33_02395): F0F1 ATP synthase subunit beta [K02112; EC 7.1.2.2, 7.2.2.1]
* F3K33_02380: F0F1 ATP synthase subunit delta [K02113]
* atpC (F3K33_02400): F-type H+-transporting ATPase subunit epsilon [K02114]
* F3K33_02390: F0F1 ATP synthase subunit gamma [K02115]
* F3K33_21730: putative manganese-dependent inorganic diphosphatase [K15986; EC 3.6.1.1]

## Modules complete in this genome
* F-type ATPase, prokaryotes and chloroplasts (M00157)
